Urate degradation in Calocera cornea HHB12733

Class: Purine metabolism. Proteins placed by automatic annotation (unreviewed entries).

Sub-pathway: (S)-allantoin from urate
Step 1 of 3: factor independent urate hydroxylase (EC 1.7.3.3). Genes: CALCODRAFT_495870 (A0A165G5R6)
  urate + O2 + H2O = 5-hydroxyisourate + H2O2 [RHEA:21368]
